Organism: Ceratophyllum demersum
Source: MapMan bin assignment (PLAZA 5.0)

Subcomplex (12):
CDE05G3545 CDE05G1199 CDE04G2495 CDE04G2017 CDE05G3646 CDE03G0125 CDE05G1820 CDE08G0013 CDE11G0176 CDE05G1425 CDE05G1569 CDE02G3757

MRNA adaptor activities (8):
CDE02G2164, CDE03G0211, CDE04G2525, CDE04G3646, CDE05G1111, CDE05G2123, CDE07G1326, CDE08G1666

Helicase (4):
CDE04G0572, CDE06G0840, CDE06G2812, CDE07G1987

UAP56-associated mRNA factor (2):
CDE02G0064, CDE09G0878

Regulatory mRNA factor (2):
CDE02G4208, CDE10G1189

Regulatory mRNA factor (2):
CDE02G4446, CDE04G2689

MapMan bin: RNA processing > messenger ribonucleoparticle (mRNP) export > TREX/THO mRNP trafficking complex
Identifier: 16.10.1
Parent bin: RNA processing > messenger ribonucleoparticle (mRNP) export
Child terms with annotated genes: RNA processing > messenger ribonucleoparticle (mRNP) export > TREX/THO mRNP trafficking complex > THO subcomplex (12); RNA processing > messenger ribonucleoparticle (mRNP) export > TREX/THO mRNP trafficking complex > mRNA export adaptor activities (8); RNA processing > messenger ribonucleoparticle (mRNP) export > TREX/THO mRNP trafficking complex > helicase (UAP56) (4); RNA processing > messenger ribonucleoparticle (mRNP) export > TREX/THO mRNP trafficking complex > UAP56-associated mRNA export factor (MOS11) (2); RNA processing > messenger ribonucleoparticle (mRNP) export > TREX/THO mRNP trafficking complex > regulatory mRNA export factor (SDE5) (2); RNA processing > messenger ribonucleoparticle (mRNP) export > TREX/THO mRNP trafficking complex > regulatory mRNA export factor (ZC11A) (2)
